Organism: Allosaccharopolyspora coralli. Proteins placed by automatic annotation (unreviewed entries).

Sub-pathway: (S)-tetrahydrodipicolinate from L-aspartate
Step 1 of 4: aspartate kinase (EC 2.7.2.4). Genes: GIY23_01185 (A0A5Q3Q199)
  L-aspartate + ATP = 4-phospho-L-aspartate + ADP [RHEA:23776]
Step 2 of 4: aspartate-semialdehyde dehydrogenase (EC 1.2.1.11). Genes: asd (GIY23_01190, A0A5Q3Q9T6)
  L-aspartate 4-semialdehyde + phosphate + NADP(+) = 4-phospho-L-aspartate + NADPH + H(+) [RHEA:24284]
Step 3 of 4: 4-hydroxy-tetrahydrodipicolinate synthase (EC 4.3.3.7). Genes: dapA (GIY23_07245, A0A5Q3Q679), dapA (GIY23_16640, A0A5Q3QJB3)
  L-aspartate 4-semialdehyde + pyruvate = (2S,4S)-4-hydroxy-2,3,4,5-tetrahydrodipicolinate + H2O + H(+) [RHEA:34171]
Step 4 of 4: 4-hydroxy-tetrahydrodipicolinate reductase (EC 1.17.1.8). Genes: dapB (GIY23_16705, A0A5Q3Q8R6)
  (S)-2,3,4,5-tetrahydrodipicolinate + NADP(+) + H2O = (2S,4S)-4-hydroxy-2,3,4,5-tetrahydrodipicolinate + NADPH + H(+) [RHEA:35331]
  (S)-2,3,4,5-tetrahydrodipicolinate + NAD(+) + H2O = (2S,4S)-4-hydroxy-2,3,4,5-tetrahydrodipicolinate + NADH + H(+) [RHEA:35323]

Sub-pathway: LL-2,6-diaminopimelate from (S)-tetrahydrodipicolinate (succinylase route)
Step 1 of 3: 2,3,4,5-tetrahydropyridine-2,6-dicarboxylate N-succinyltransferase (EC 2.3.1.117). Genes: dapD (GIY23_04275, A0A5Q3Q325)
  (S)-2,3,4,5-tetrahydrodipicolinate + succinyl-CoA + H2O = (S)-2-succinylamino-6-oxoheptanedioate + CoA [RHEA:17325]

Sub-pathway: DL-2,6-diaminopimelate from LL-2,6-diaminopimelate
Step 1 of 1: diaminopimelate epimerase (EC 5.1.1.7). Genes: dapF (GIY23_07905, A0A5Q3QBU1)
  (2S,6S)-2,6-diaminopimelate = meso-2,6-diaminopimelate [RHEA:15393]

Sub-pathway: L-lysine from DL-2,6-diaminopimelate
Step 1 of 1: diaminopimelate decarboxylase (EC 4.1.1.20). Genes: lysA (GIY23_18175, A0A5Q3Q9P5)
  meso-2,6-diaminopimelate + H(+) = L-lysine + CO2 [RHEA:15101]

Pathway: L-lysine biosynthesis via DAP pathway (amino-acid biosynthesis) in Allosaccharopolyspora coralli.
